# DNA replication - Pseudomonas germanica
KEGG pathway pgf03030
Organism: Pseudomonas germanica (Prokaryotes > Bacteria > other Gammaproteobacteria > Pseudomonas)
The steps and any description are KEGG's general ones. This genome's genes are matched to them by orthology.
Only part of this genome's gene assignments is listed here.
Class: Genetic Information Processing > Replication and repair

A complex network of interacting proteins and enzymes is required for DNA replication. Generally, DNA replication follows a multistep enzymatic pathway. At the DNA replication fork, a DNA helicase (DnaB or MCM complex) precedes the DNA synthetic machinery and unwinds the duplex parental DNA in cooperation with the SSB or RPA. On the leading strand, replication occurs continuously in a 5 to 3 direction, whereas on the lagging strand, DNA replication occurs discontinuously by synthesis and joining of short Okazaki fragments. In prokaryotes, the leading strand replication apparatus consists of a DNA polymerase (pol III core), a sliding clamp (beta), and a clamp loader (gamma delta complex). The DNA primase (DnaG) is needed to form RNA primers. Normally, during replication of the lagging-strand DNA template, an RNA primer is removed either by an RNase H or by the 5 to 3 exonuclease activity of DNA pol I, and the DNA ligase joins the Okazaki fragments. In eukaryotes, three DNA polymerases (alpha, delta, and epsilon) have been identified. DNA primase forms a permanent complex with DNA polymerase alpha. PCNA and RFC function as a clamp and a clamp loader. FEN 1 and RNase H1 remove the RNA from the Okazaki fragments and DNA ligase I joins the DNA.

Genes:
* ligA (J0G10_10395): DNA ligase (NAD+) [K01972; EC 6.5.1.2]
* ligB (J0G10_28725): DNA ligase (NAD+) [K01972; EC 6.5.1.2]
* dnaB (J0G10_03810): replicative DNA helicase [K02314; EC 5.6.2.3]
* J0G10_28110: DNA primase [K02316; EC 2.7.7.101]
* polA (J0G10_01250): DNA polymerase I [K02335; EC 2.7.7.7]
* dnaE (J0G10_06855): DNA polymerase III subunit alpha [K02337; EC 2.7.7.7]
* dnaN (J0G10_00975): DNA polymerase III subunit beta [K02338; EC 2.7.7.7]
* dnaQ (J0G10_18070): DNA polymerase III subunit epsilon [K02342; EC 2.7.7.7]
* dnaX (J0G10_10415): DNA polymerase III subunit gamma/tau [K02343; EC 2.7.7.7]
* rnhA (J0G10_18075): ribonuclease HI [K03469; EC 3.1.26.4]
* rnhB (J0G10_06850): ribonuclease HII [K03470; EC 3.1.26.4]
